Lipopolysaccharide biosynthesis - Bartonella bacilliformis
KEGG pathway bbk00540
Organism: Bartonella bacilliformis (Prokaryotes > Bacteria > Alphaproteobacteria > Bartonella)
Derived from the reference map by orthology, which does not show that the pathway is active here.
Class: Metabolism > Glycan biosynthesis and metabolism

[KDO2-lipid A biosynthesis, Raetz pathway, LpxL-LpxM type (module M00060, partly present)]
Step 1: UDP-N-acetyl-alpha-D-glucosamine => UDP-3-O-(3-hydroxytetradecanoyl)-N-acetylglucosamine. (3R)-3-Hydroxytetradecanoyl-[acyl-carrier protein] + UDP-N-acetyl-alpha-D-glucosamine <=> Acyl-carrier protein + UDP-3-O-(3-hydroxytetradecanoyl)-N-acetylglucosamine (R04567, EC 2.3.1.129). Catalysed by UDP-N-acetylglucosamine acyltransferase: lpxA (BARBAKC583_0592).
Step 2: UDP-3-O-(3-hydroxytetradecanoyl)-N-acetylglucosamine => UDP-3-O-(3-hydroxytetradecanoyl)-D-glucosamine. UDP-3-O-(3-hydroxytetradecanoyl)-N-acetylglucosamine + H2O <=> UDP-3-O-(3-hydroxytetradecanoyl)-D-glucosamine + Acetate (R04587, EC 3.5.1.108). Catalysed by UDP-3-O-[3-hydroxymyristoyl] N-acetylglucosamine deacetylase: lpxC (BARBAKC583_0940).
Step 3: UDP-3-O-(3-hydroxytetradecanoyl)-D-glucosamine => UDP-2,3-bis(3-hydroxytetradecanoyl)glucosamine. UDP-3-O-(3-hydroxytetradecanoyl)-D-glucosamine + (3R)-3-Hydroxytetradecanoyl-[acyl-carrier protein] <=> UDP-2,3-bis(3-hydroxytetradecanoyl)glucosamine + Acyl-carrier protein (R04550, EC 2.3.1.191). Catalysed by UDP-3-O-[3-hydroxymyristoyl] glucosamine N-acyltransferase: lpxD (BARBAKC583_0590).
Step 4: UDP-2,3-bis(3-hydroxytetradecanoyl)glucosamine => Lipid X. UDP-2,3-bis(3-hydroxytetradecanoyl)glucosamine + H2O <=> UMP + Lipid X (R04549, EC 3.6.1.54). Catalysed by UDP-2,3-diacylglucosamine hydrolase: BARBAKC583_0593.
Step 5: UDP-2,3-bis(3-hydroxytetradecanoyl)glucosamine + Lipid X => Lipid A disaccharide. UDP-2,3-bis(3-hydroxytetradecanoyl)glucosamine + Lipid X <=> UDP + Lipid A disaccharide (R04606, EC 2.4.1.182). Catalysed by lipid-A-disaccharide synthase: lpxB (BARBAKC583_0594).
Step 6: Lipid A disaccharide => 2,3,2'3'-Tetrakis(3-hydroxytetradecanoyl)-D-glucosaminyl-1,6-beta-D-glucosamine 1,4'-bisphosphate. ATP + Lipid A disaccharide <=> ADP + 2,3,2'3'-Tetrakis(3-hydroxytetradecanoyl)-D-glucosaminyl-1,6-beta-D-glucosamine 1,4'-bisphosphate (R04657, EC 2.7.1.130). Catalysed by tetraacyldisaccharide 4'-kinase: lpxK (BARBAKC583_1203).
Step 7: 2,3,2'3'-Tetrakis(3-hydroxytetradecanoyl)-D-glucosaminyl-1,6-beta-D-glucosamine 1,4'-bisphosphate => 3-Deoxy-D-manno-octulosonyl-lipid IV(A). 2,3,2'3'-Tetrakis(3-hydroxytetradecanoyl)-D-glucosaminyl-1,6-beta-D-glucosamine 1,4'-bisphosphate + CMP-3-deoxy-D-manno-octulosonate <=> 3-Deoxy-D-manno-octulosonyl-lipid IV(A) + CMP (R04658, EC 2.4.99.12). Catalysed by 3-deoxy-D-manno-octulosonic-acid transferase: kdtA (BARBAKC583_1204).
Step 8: 3-Deoxy-D-manno-octulosonyl-lipid IV(A) => KDO2-lipid IVA. 3-Deoxy-D-manno-octulosonyl-lipid IV(A) + CMP-3-deoxy-D-manno-octulosonate <=> KDO2-lipid IVA + CMP (R05074, EC 2.4.99.13). Catalysed by 3-deoxy-D-manno-octulosonic-acid transferase: kdtA.
Step 9: KDO2-lipid IVA => Lauroyl-KDO2-lipid IV(A). Dodecanoyl-[acyl-carrier protein] + KDO2-lipid IVA <=> Lauroyl-KDO2-lipid IV(A) + Acyl-carrier protein (R05146, EC 2.3.1.241). Catalysed by Kdo2-lipid IVA lauroyltransferase/acyltransferase: BARBAKC583_0617.
Step 10: Lauroyl-KDO2-lipid IV(A) => KDO2-lipid A. Reaction R05075. No gene is listed for this step.

[Further reactions]
  D-Arabinose 5-phosphate => 3-Deoxy-D-manno-octulosonate 8-phosphate. 3-Deoxy-D-manno-octulosonate 8-phosphate + Orthophosphate <=> Phosphoenolpyruvate + D-Arabinose 5-phosphate + H2O (R03254, EC 2.5.1.55). Catalysed by 2-dehydro-3-deoxyphosphooctonate aldolase (KDO 8-P synthase): kdsA (BARBAKC583_0531).
  3-Deoxy-D-manno-octulosonate => CMP-3-deoxy-D-manno-octulosonate. CTP + 3-Deoxy-D-manno-octulosonate <=> Diphosphate + CMP-3-deoxy-D-manno-octulosonate (R03351, EC 2.7.7.38). Catalysed by 3-deoxy-manno-octulosonate cytidylyltransferase (CMP-KDO synthetase): kdsB (BARBAKC583_1236).
  Octadecanoyl-[acyl-carrier protein] + H. pylori KDO2-lipid IVA <=> Stearoyl-KDO2-lipid IVA + Acyl-carrier protein (R12193, EC 2.3.1.-). Catalysed by Kdo2-lipid IVA lauroyltransferase/acyltransferase: BARBAKC583_0617.
  D-Arabinose 5-phosphate <=> D-Ribulose 5-phosphate (R01530, EC 5.3.1.13). Catalysed by arabinose-5-phosphate isomerase: BARBAKC583_0335.
  3-Deoxy-D-manno-octulosonyl-lipid IV(A) + CMP-3-deoxy-D-manno-octulosonate <=> Di[3-deoxy-D-manno-octulosonyl]-lipid IV(A) + CMP (R06285, EC 2.4.99.13). Catalysed by 3-deoxy-D-manno-octulosonic-acid transferase: kdtA.
